Organism: Pseudooceanicola spongiae. Proteins placed by automatic annotation (unreviewed entries).

Member: glucose-6-phosphate isomerase (EC 5.3.1.9). Genes: pgi (F3W81_03365, A0A7L9WJD3)
  alpha-D-glucose 6-phosphate = beta-D-fructose 6-phosphate [RHEA:11816]
Member: triose-phosphate isomerase (EC 5.3.1.1). Genes: tpiA (F3W81_06945, A0A7L9WNB5)
  D-glyceraldehyde 3-phosphate = dihydroxyacetone phosphate [RHEA:18585]
Member: phosphoenolpyruvate carboxykinase (ATP) (EC 4.1.1.49). Genes: pckA (F3W81_12640, A0A7L9WMZ3)
  oxaloacetate + ATP = phosphoenolpyruvate + ADP + CO2 [RHEA:18617]
Member: pyruvate carboxylase (EC 6.4.1.1). Genes: F3W81_07710 (A0A7L9WNN9)
  hydrogencarbonate + pyruvate + ATP = oxaloacetate + ADP + phosphate + H(+) [RHEA:20844]

Pathway: gluconeogenesis (carbohydrate biosynthesis) in Pseudooceanicola spongiae.
